# Basal transcription factors - Methanosarcina acetivorans
KEGG pathway mac03022
Organism: Methanosarcina acetivorans (Prokaryotes > Archaea > Methanobacteriota > Methanosarcina)
Genes are placed on KEGG's reference pathway by orthology. The organism may not use every step.
Class: Genetic Information Processing > Transcription

Genes
* tfb (MA_0610): archaeal transcription factor B [K03124]
* tbp-2 (MA_0179): TATA-binding protein [K03120]
* tbp-3 (MA_0278): TATA-binding protein [K03120]
* tbp-1 (MA_4331): TATA-binding protein [K03120]
* tfe (MA_3871): archaeal transcription factor E [K03136]
* MA_0335: DNA helicase RepD [K10844; EC 5.6.2.3]
